Propanoyl-CoA degradation in Porphyromonas catoniae ATCC 51270

Class: Metabolic intermediate metabolism. Proteins placed by automatic annotation (unreviewed entries).

Sub-pathway: succinyl-CoA from propanoyl-CoA
Step 3 of 3: methylmalonyl-CoA mutase (EC 5.4.99.2). Genes: mutA (HMPREF0636_1606, Z4WXW7)
  (R)-methylmalonyl-CoA = succinyl-CoA [RHEA:22888]
